Chloroalkane and chloroalkene degradation - Serratia bockelmannii K-L0007
KEGG pathway sboc00625
Organism: Serratia bockelmannii K-L0007
The steps and any description are KEGG's general ones. This genome's genes are matched to them by orthology.
Only part of this genome's gene assignments is listed here.
Class: Metabolism > Xenobiotics biodegradation and metabolism

Reactions
* trans-3-Chloro-2-propene-1-ol => trans-3-Chloroallyl aldehyde. trans-3-Chloro-2-propene-1-ol + NAD+ <=> trans-3-Chloroallyl aldehyde + NADH + H+ (R05233, EC 1.1.1.1). Catalysed by acetaldehyde dehydrogenase / alcohol dehydrogenase: adhE (ACSJLU_002683).
* cis-3-Chloro-2-propene-1-ol => cis-3-Chloroallyl aldehyde. cis-3-Chloro-2-propene-1-ol + NAD+ <=> cis-3-Chloroallyl aldehyde + NADH + H+ (R05234, EC 1.1.1.1). Catalysed by acetaldehyde dehydrogenase / alcohol dehydrogenase: adhE.
